Organism: Beta vulgaris
Source: MapMan bin assignment (PLAZA 5.0)

Genes assigned to this bin (12):
EL10Ac1g00755 EL10Ac4g10219 EL10Ac4g10224 EL10Ac5g10462 EL10Ac5g12301 EL10Ac8g20503 EL10Ac8g20504 EL10Ac8g20505 EL10Ac8g20635 EL10Ac9g20958 EL10Ac9g20959 EL10Ac9g20961

MapMan bin: Lipid metabolism > lipid degradation > phospholipase activities > phospholipase A1 activities > phospholipase A1 (PC-PLA1)
Identifier: 5.7.2.1.1
Parent bin: Lipid metabolism > lipid degradation > phospholipase activities > phospholipase A1 activities
